Organism: Rattus norvegicus (translated from human by orthology)
Evidence: text mining, prediction, high-throughput screens or automatic expansion of pathway diagrams; not curated as such by hand

Text-mined or predicted regulation:
Transcription factors without a cited paper, each regulates transcription of [this gene product]: A0A8I5ZMQ8 [ENCODE-proximal, PAZAR, DoRothEA confidence D]; Egr1, Esr1, Ets1, Fos, Foxa1, Gata2, Gata3, Spi1, Tal1, Tfap2c [PAZAR, DoRothEA confidence D]; F7EYG9 [ReMap, DoRothEA confidence D]; Hnf4a [JASPAR, PAZAR, DoRothEA confidence C]; Nrf1 [ENCODE-proximal]

Target: Dtl
Identifier: D3ZER4